Organism: Caenorhabditis elegans

Inferred computationally, by protein orthology, from the curated human pathway; names of forms and residue numbers follow that pathway's proteins.

Steps in order:

1. loading of Serotonin in synaptic vesicles
Inputs: 5HT [cytosol]
Outputs: 5HT [clathrin-sculpted monoamine transport vesicle lumen]
Catalysed by: cat-1 [clathrin-sculpted monoamine transport vesicle membrane], monoamine transmembrane transporter activity
Where:
  5HT = serotonin(1+)
PMID: 7823026, 23363473, 2892215
Follows, from another pathway: Decarboxylation of 5-hydroxytryptophan forms serotonin
Next: step 2

2. Serotonin loaded synaptic vesicle docking and priming
Inputs: Synapsin [clathrin-sculpted monoamine transport vesicle membrane] + RIMS1:UNC13B:BZRAP1:Alpha-liprin [plasma membrane] + unc-18(1-594) [cytosol] + Homologues of SNAP25 [plasma membrane] + Serotonin loaded synaptic vesicle [clathrin-sculpted monoamine transport vesicle membrane] + unc-64(1-288) [plasma membrane] + cpx-1 [cytosol]
Outputs: Docked serotonin loaded synaptic vesicle [plasma membrane]
Catalysed by: Serotonin loaded synaptic vesicle [clathrin-sculpted monoamine transport vesicle membrane], SNARE binding
Where:
  Synapsin = any of snn-1
  RIMS1:UNC13B:BZRAP1:Alpha-liprin = complex of syd-2, RIMS1 (unc-10), UNC13B (unc-13), rimb-1
  Homologues of SNAP25 = any of ric-4 {S-palmitoyl-L-cysteine at 85, S-palmitoyl-L-cysteine at 88, S-palmitoyl-L-cysteine at 90, S-palmitoyl-L-cysteine at 92}, aex-4
  aex-4: with S-palmitoyl-L-cysteine at 85, S-palmitoyl-L-cysteine at 88, S-palmitoyl-L-cysteine at 90, S-palmitoyl-L-cysteine at 92
  Serotonin loaded synaptic vesicle = complex of cat-1, RAB3A (rab-3), SYT1 (snt-1), Homologues of VAMP2, 5HT
  Homologues of VAMP2 = any of snb-7, snb-1, snb-5, snb-2, snb-6
  Docked serotonin loaded synaptic vesicle = complex of Synapsin, RIMS1:UNC13B:BZRAP1:Alpha-liprin, unc-18(1-594), Serotonin loaded synaptic vesicle, Homologues of SNAP25, unc-64(1-288), cpx-1
PMID: 17989281, 15935055, 9701566
Next: step 3

3. Release of docked serotonin loaded synaptic vesicle
Inputs: Docked serotonin loaded synaptic vesicle [plasma membrane]
Outputs: Synapsin [clathrin-sculpted monoamine transport vesicle membrane] + RIMS1:UNC13B:BZRAP1:Alpha-liprin [plasma membrane] + SNARE complex [plasma membrane] + 5HT [extracellular region] + unc-18(1-594) [cytosol] + RAB3A (rab-3) [plasma membrane] + cat-1 [plasma membrane] + cpx-1 [cytosol] + SYT1 (snt-1) [plasma membrane]
Catalysed by: Docked serotonin loaded synaptic vesicle [plasma membrane], SNARE binding
Where:
  SNARE complex = complex of Homologues of VAMP2, Homologues of SNAP25, unc-64(1-288)
PMID: 17891149, 12519779, 17478680
Leads on, in another pathway, to: HTR1A binds 5HT; HTR1 and 5A receptors can bind serotonin

Participating genes (18): aex-4, cat-1, cpx-1, rab-3, ric-4, rimb-1, snb-1, snb-2, snb-5, snb-6, snb-7, snn-1, snt-1, syd-2, unc-10, unc-13, unc-18, unc-64

Name of the pathway: Serotonin Neurotransmitter Release Cycle
Reactome R-CEL-181429; GO: neurotransmitter transport (GO:0006836)

Parent pathway: Neurotransmitter release cycle